A KEGG organism pathway
Organism: Mycetohabitans rhizoxinica (Prokaryotes > Bacteria > Betaproteobacteria > Mycetohabitans)
The steps and any description are KEGG's general ones. This genome's genes are matched to them by orthology.

Reaction sequence 1:
Step 1: Uracil <=> 5,6-Dihydrouracil. 5,6-Dihydrouracil + NAD+ <=> Uracil + NADH + H+ (R00977, EC 1.3.1.1). Catalysed by dihydropyrimidine dehydrogenase (NAD+) subunit PreT: RBRH_00602; dihydropyrimidine dehydrogenase (NAD+) subunit PreA: RBRH_00601.
Step 2: 5,6-Dihydrouracil <=> 3-Ureidopropionate. 5,6-Dihydrouracil + H2O <=> 3-Ureidopropionate (R02269, EC 3.5.2.2). Catalysed by dihydropyrimidinase: RBRH_00600.
Step 3: 3-Ureidopropionate => beta-Alanine. 3-Ureidopropionate + H2O <=> beta-Alanine + CO2 + Ammonia (R00905, EC 3.5.1.6). Catalysed by beta-ureidopropionase / N-carbamoyl-L-amino-acid hydrolase: RBRH_00603.
Step 4: New starting compound: Thymine <=> (R)-5,6-Dihydrothymine. (R)-5,6-Dihydrothymine + NAD+ <=> Thymine + NADH + H+ (R11026, EC 1.3.1.1). Catalysed by dihydropyrimidine dehydrogenase (NAD+) subunit PreT: RBRH_00602; dihydropyrimidine dehydrogenase (NAD+) subunit PreA: RBRH_00601.
Step 5: (R)-5,6-Dihydrothymine <=> (R)-3-Ureidoisobutyrate. (R)-5,6-Dihydrothymine + H2O <=> (R)-3-Ureidoisobutyrate (R03055, EC 3.5.2.2). Catalysed by dihydropyrimidinase: RBRH_00600.
Step 6: (R)-3-Ureidoisobutyrate => (R)-3-Amino-2-methylpropanoate. (R)-3-Ureidoisobutyrate + H2O <=> (R)-3-Amino-2-methylpropanoate + CO2 + Ammonia (R04666, EC 3.5.1.6). Catalysed by beta-ureidopropionase / N-carbamoyl-L-amino-acid hydrolase: RBRH_00603.

Reaction sequence 2:
Step 1: UDP => dUDP. dUDP + Thioredoxin disulfide + H2O <=> Thioredoxin + UDP (R02018, EC 1.17.4.1). Catalysed by ribonucleoside-diphosphate reductase alpha chain: RBRH_03219; ribonucleoside-diphosphate reductase beta chain: RBRH_03217.
Step 2: dUDP <=> dUTP. ATP + dUDP <=> ADP + dUTP (R02331, EC 2.7.4.6). Catalysed by nucleoside-diphosphate kinase: RBRH_03736.
Step 3: dUTP => dUMP. dUTP + H2O <=> dUMP + Diphosphate (R02100, EC 3.6.1.23). Catalysed by dUTP diphosphatase: RBRH_00940.
Step 4: dUMP => dTMP. dUMP + 5,10-Methylenetetrahydrofolate <=> Dihydrofolate + dTMP (R02101, EC 2.1.1.45). Catalysed by thymidylate synthase: RBRH_01755.
Step 5: dTMP => dTDP. ATP + dTMP <=> ADP + dTDP (R02094, EC 2.7.4.9). Catalysed by dTMP kinase: RBRH_01583.
Step 6: dTDP <=> dTTP. ATP + dTDP <=> ADP + dTTP (R02093, EC 2.7.4.6). Catalysed by nucleoside-diphosphate kinase: RBRH_03736.

Reaction sequence 3:
Step 1: UMP <=> UDP. ATP + UMP <=> ADP + UDP (R00158, EC 2.7.4.22). Catalysed by uridylate kinase: RBRH_03573.
Step 2: UDP <=> UTP. ATP + UDP <=> ADP + UTP (R00156, EC 2.7.4.6). Catalysed by nucleoside-diphosphate kinase: RBRH_03736.
Step 3: UTP => CTP. ATP + UTP + Ammonia <=> ADP + Orthophosphate + CTP (R00571, EC 6.3.4.2). Catalysed by CTP synthase: RBRH_03845. Alternatively: ATP + UTP + L-Glutamine + H2O <=> ADP + Orthophosphate + CTP + L-Glutamate (R00573, EC 6.3.4.2). Catalysed by CTP synthase: RBRH_03845.
Step 4: CTP <=> CDP. ATP + CDP <=> ADP + CTP (R00570, EC 2.7.4.6). Catalysed by nucleoside-diphosphate kinase: RBRH_03736.

Reaction sequence 4:
Step 1: ADP => dADP. dADP + Thioredoxin disulfide + H2O <=> Thioredoxin + ADP (R02017, EC 1.17.4.1). Catalysed by ribonucleoside-diphosphate reductase alpha chain: RBRH_03219; ribonucleoside-diphosphate reductase beta chain: RBRH_03217.
Step 2: dADP => dATP. ATP + dADP <=> ADP + dATP (R01137, EC 2.7.4.6). Catalysed by nucleoside-diphosphate kinase: RBRH_03736.
Step 3: New starting compound: GDP => dGDP. dGDP + Thioredoxin disulfide + H2O <=> GDP + Thioredoxin (R02019, EC 1.17.4.1). Catalysed by ribonucleoside-diphosphate reductase alpha chain: RBRH_03219; ribonucleoside-diphosphate reductase beta chain: RBRH_03217.
Step 4: dGDP => dGTP. ATP + dGDP <=> ADP + dGTP (R01857, EC 2.7.4.6). Catalysed by nucleoside-diphosphate kinase: RBRH_03736.
Step 5: New starting compound: CDP => dCDP. dCDP + Thioredoxin disulfide + H2O <=> Thioredoxin + CDP (R02024, EC 1.17.4.1). Catalysed by ribonucleoside-diphosphate reductase alpha chain: RBRH_03219; ribonucleoside-diphosphate reductase beta chain: RBRH_03217.
Step 6: dCDP <=> dCTP. ATP + dCDP <=> ADP + dCTP (R02326, EC 2.7.4.6). Catalysed by nucleoside-diphosphate kinase: RBRH_03736.
Step 7: New starting compound: UDP => dUDP. Reaction R02018 (RBRH_03219, RBRH_03217), as in step 1 of reaction sequence 2.
Step 8: dUDP <=> dUTP. Reaction R02331 (RBRH_03736), as in step 2 of reaction sequence 2.

Reaction sequence 5:
Step 1: L-Glutamine => Carbamoyl phosphate. 2 ATP + L-Glutamine + HCO3- + H2O <=> 2 ADP + Orthophosphate + L-Glutamate + Carbamoyl phosphate (R00575, EC 6.3.5.5). Catalysed by carbamoyl-phosphate synthase large subunit: RBRH_01106, RBRH_04015; carbamoyl-phosphate synthase small subunit: RBRH_01107.
Step 2: Carbamoyl phosphate => N-Carbamoyl-L-aspartate. Carbamoyl phosphate + L-Aspartate <=> Orthophosphate + N-Carbamoyl-L-aspartate (R01397, EC 2.1.3.2). Catalysed by aspartate carbamoyltransferase catalytic subunit: RBRH_01477.
Step 3: N-Carbamoyl-L-aspartate <=> (S)-Dihydroorotate. (S)-Dihydroorotate + H2O <=> N-Carbamoyl-L-aspartate (R01993, EC 3.5.2.3). Catalysed by dihydroorotase: RBRH_01476, RBRH_02074.
Step 4: (S)-Dihydroorotate <=> Orotate. (S)-Dihydroorotate + Quinone <=> Orotate + Hydroquinone (R01868, EC 1.3.5.2). Catalysed by dihydroorotate dehydrogenase: RBRH_03884.
Step 5: Orotate + 5-Phospho-alpha-D-ribose 1-diphosphate <=> Orotidine 5'-phosphate. Orotidine 5'-phosphate + Diphosphate <=> Orotate + 5-Phospho-alpha-D-ribose 1-diphosphate (R01870, EC 2.4.2.10). Catalysed by orotate phosphoribosyltransferase: RBRH_00372.
Step 6: Orotidine 5'-phosphate => UMP. Orotidine 5'-phosphate <=> UMP + CO2 (R00965, EC 4.1.1.23). Catalysed by orotidine-5'-phosphate decarboxylase: RBRH_03199.

Further reactions:
- Uracil => UMP. UMP + Diphosphate <=> Uracil + 5-Phospho-alpha-D-ribose 1-diphosphate (R00966, EC 2.4.2.9). Catalysed by uracil phosphoribosyltransferase: RBRH_02490; pyrimidine operon attenuation protein / uracil phosphoribosyltransferase: RBRH_01479.
- UMP => Uridine. UMP + H2O <=> Uridine + Orthophosphate (R00963, EC 3.1.3.5). Catalysed by 5'/3'-nucleotidase: RBRH_03744.
- dUMP => dUDP. ATP + dUMP <=> ADP + dUDP (R02098, EC 2.7.4.9). Catalysed by dTMP kinase: RBRH_01583.
- dUMP => Deoxyuridine. dUMP + H2O <=> Deoxyuridine + Orthophosphate (R02102, EC 3.1.3.5). Catalysed by 5'/3'-nucleotidase: RBRH_03744.
- dTMP => Thymidine. dTMP + H2O <=> Thymidine + Orthophosphate (R01569, EC 3.1.3.5). Catalysed by 5'/3'-nucleotidase: RBRH_03744.
- dTTP => dTMP. dTTP + H2O <=> dTMP + Diphosphate (R11323, EC 3.6.1.-). Catalysed by nucleoside triphosphate pyrophosphatase: RBRH_02482.
- UTP => UMP. UTP + H2O <=> UMP + Diphosphate (R00662, EC 3.6.1.-). Catalysed by nucleoside triphosphate pyrophosphatase: RBRH_02482.
- CTP => CMP. CTP + H2O <=> CMP + Diphosphate (R00515, EC 3.6.1.-). Catalysed by nucleoside triphosphate pyrophosphatase: RBRH_02482.
- Cytosine => Uracil. Cytosine + H2O <=> Uracil + Ammonia (R00974, EC 3.5.4.1). Catalysed by cytosine/creatinine deaminase: RBRH_03808.
- CMP => Cytidine. CMP + H2O <=> Cytidine + Orthophosphate (R00511, EC 3.1.3.5). Catalysed by 5'/3'-nucleotidase: RBRH_03744.
- CMP <=> CDP. ATP + CMP <=> ADP + CDP (R00512, EC 2.7.4.25). Catalysed by CMP/dCMP kinase: RBRH_01716.
- dCMP => Deoxycytidine. dCMP + H2O <=> Deoxycytidine + Orthophosphate (R01664, EC 3.1.3.5). Catalysed by 5'/3'-nucleotidase: RBRH_03744.
- dCMP <=> dCDP. ATP + dCMP <=> ADP + dCDP (R01665, EC 2.7.4.25). Catalysed by CMP/dCMP kinase: RBRH_01716.
- 2'-Deoxy-5-hydroxymethylcytidine-5'-diphosphate => 2'-Deoxy-5-hydroxymethylcytidine-5'-triphosphate. 2'-Deoxy-5-hydroxymethylcytidine-5'-diphosphate + ATP <=> 2'-Deoxy-5-hydroxymethylcytidine-5'-triphosphate + ADP (R00139, EC 2.7.4.6). Catalysed by nucleoside-diphosphate kinase: RBRH_03736.
- dCTP => dUTP. dCTP + H2O <=> dUTP + Ammonia (R02325, EC 3.5.4.13). Catalysed by dCTP deaminase: RBRH_03123.
- 5-Methylcytosine => Thymine. 5-Methylcytosine + H2O <=> Thymine + Ammonia (R01411, EC 3.5.4.1). Catalysed by cytosine/creatinine deaminase: RBRH_03808.
- 3'-UMP => Uridine. 3'-UMP + H2O <=> Uridine + Orthophosphate (R01877, EC 3.1.3.6). Catalysed by 5'/3'-nucleotidase: RBRH_03744.
- 3'-CMP => Cytidine. 3'-CMP + H2O <=> Cytidine + Orthophosphate (R02370, EC 3.1.3.6). Catalysed by 5'/3'-nucleotidase: RBRH_03744.

Compounds on the reference map, across all species:
UDP; DNA; RNA; CMP; CTP; L-Glutamine; UTP; Urea; beta-Alanine; UMP; Uracil; CDP; 5-Phospho-alpha-D-ribose 1-diphosphate; Carbamoyl phosphate; Thymine; Thymidine; 3-Oxopropanoate; dCMP; Orotate; Uridine; (S)-Dihydroorotate; dTDP; dTMP; dUMP; Cytosine; Malonate; 5,6-Dihydrouracil; N-Carbamoyl-L-aspartate; dCTP; dTTP; dUTP; Cytidine; Deoxyuridine; 2-Deoxy-D-ribose 1-phosphate; dCDP; Barbiturate; Deoxycytidine; 3',5'-Cyclic CMP; 3-Hydroxypropanoate; Orotidine 5'-phosphate; Pseudouridine 5'-phosphate; (R)-3-Amino-2-methylpropanoate; dUDP; 3'-UMP; Carbamate; Pseudouridine; Methylmalonate; 2',3'-Cyclic CMP; 2',3'-Cyclic UMP; 5-Methylcytosine; 3-Ureidopropionate; 5-Hydroxymethyldeoxycytidylate; 5-Methylbarbiturate; 3'-CMP; P1,P4-Bis(5'-uridyl) tetraphosphate; 2'-Deoxy-5-hydroxymethylcytidine-5'-diphosphate; 2'-Deoxy-5-hydroxymethylcytidine-5'-triphosphate; 3-Oxo-3-ureidopropanoate; (Z)-3-Ureidoacrylate peracid; (Z)-3-Peroxyaminoacrylate; Aminoacrylate; Ureidoacrylate; 3-Oxo-3-ureidoisobutyrate; (R)-5,6-Dihydrothymine; (R)-3-Ureidoisobutyrate; 3',5'-Cyclic UMP

Name of this pathway: Pyrimidine metabolism - Mycetohabitans rhizoxinica
KEGG pathway brh00240
Class: Metabolism > Nucleotide metabolism

Modules complete in this genome:
- Pyrimidine degradation, uracil => beta-alanine, thymine => 3-aminoisobutanoate (M00046)
- Pyrimidine ribonucleotide biosynthesis, UMP => UDP/UTP,CDP/CTP (M00052)
- Deoxyribonucleotide biosynthesis, ADP/GDP/CDP/UDP => dATP/dGTP/dCTP/dUTP (M00053)
- Pyrimidine deoxyribonucleotide biosynthesis, UDP => dTTP (M00938)

Related pathways:
- Pentose phosphate pathway; Arginine biosynthesis; Alanine, aspartate and glutamate metabolism; Valine, leucine and isoleucine degradation; beta-Alanine metabolism
